Organism: Botrytis cinerea B05.10. Proteins placed by automatic annotation (unreviewed entries).

Member: gamma-glutamyltransferase (EC 2.3.2.2); glutathione gamma-glutamate hydrolase (EC 3.4.19.13). Genes: BCIN_04g06770 (A0A384JGP5)
  an N-terminal (5-L-glutamyl)-[peptide] + an alpha-amino acid = 5-L-glutamyl amino acid + an N-terminal L-alpha-aminoacyl-[peptide] [RHEA:23904]
  glutathione + H2O = L-cysteinylglycine + L-glutamate [RHEA:28807]
  an S-substituted glutathione + H2O = an S-substituted L-cysteinylglycine + L-glutamate [RHEA:59468]
Member: glutathione gamma-glutamate hydrolase (EC 3.4.19.13); gamma-glutamyltransferase (EC 2.3.2.2). Genes: BCIN_09g07010 (A0A384JTW6)
  an S-substituted glutathione + H2O = an S-substituted L-cysteinylglycine + L-glutamate [RHEA:59468]
  glutathione + H2O = L-cysteinylglycine + L-glutamate [RHEA:28807]
  an N-terminal (5-L-glutamyl)-[peptide] + an alpha-amino acid = 5-L-glutamyl amino acid + an N-terminal L-alpha-aminoacyl-[peptide] [RHEA:23904]

Pathway: glutathione metabolism (sulfur metabolism) in Botrytis cinerea B05.10.
